Isopentenyl diphosphate biosynthesis via DXP pathway in Amycolatopsis rifamycinica

Class: Isoprenoid biosynthesis. Proteins placed by automatic annotation (unreviewed entries).

Sub-pathway: isopentenyl diphosphate from 1-deoxy-D-xylulose 5-phosphate
Step 1 of 6: 1-deoxy-D-xylulose-5-phosphate reductoisomerase (EC 1.1.1.267). Genes: dxr (DV20_33205, A0A066TSX4)
  2-C-methyl-D-erythritol 4-phosphate + NADP(+) = 1-deoxy-D-xylulose 5-phosphate + NADPH + H(+) [RHEA:13717]
Step 3 of 6: 4-(cytidine 5'-diphospho)-2-C-methyl-D-erythritol kinase (EC 2.7.1.148). Genes: ispE (DV20_42745, A0A066TN73)
  4-CDP-2-C-methyl-D-erythritol + ATP = 4-CDP-2-C-methyl-D-erythritol 2-phosphate + ADP + H(+) [RHEA:18437]
Step 4 of 6: 2-C-methyl-D-erythritol 2,4-cyclodiphosphate synthase (EC 4.6.1.12). Genes: ispF (DV20_20415, A0A066TYP8)
  4-CDP-2-C-methyl-D-erythritol 2-phosphate = 2-C-methyl-D-erythritol 2,4-cyclic diphosphate + CMP [RHEA:23864]
Step 5 of 6: (E)-4-hydroxy-3-methylbut-2-enyl-diphosphate synthase (flavodoxin) (EC 1.17.7.3). Genes: ispG (DV20_33190, A0A066U154)
  (2E)-4-hydroxy-3-methylbut-2-enyl diphosphate + oxidized [flavodoxin] + H2O + 2 H(+) = 2-C-methyl-D-erythritol 2,4-cyclic diphosphate + reduced [flavodoxin] [RHEA:43604]
Step 6 of 6: 4-hydroxy-3-methylbut-2-enyl diphosphate reductase (EC 1.17.7.4). Genes: ispH (DV20_30365, A0A066TTG7)
  isopentenyl diphosphate + 2 oxidized [2Fe-2S]-[ferredoxin] + H2O = (2E)-4-hydroxy-3-methylbut-2-enyl diphosphate + 2 reduced [2Fe-2S]-[ferredoxin] + 2 H(+) [RHEA:24488]
  dimethylallyl diphosphate + 2 oxidized [2Fe-2S]-[ferredoxin] + H2O = (2E)-4-hydroxy-3-methylbut-2-enyl diphosphate + 2 reduced [2Fe-2S]-[ferredoxin] + 2 H(+) [RHEA:24825]
